Translation factors in Legionella micdadei ATCC 33218

Genome GCF_000953635.1 (Gammaproteobacteria); 11 of 21 orthologous groups present.

- TufA, Translation elongation factor EF-Tu, a GTPase (COG0050): LMI_RS01950 (WP_045098297.1, 396 aa)
- Pth, Peptidyl-tRNA hydrolase (COG0193; EC 3.1.1.29): LMI_RS03950 (WP_045098635.1, 189 aa)
  an N-acyl-L-alpha-aminoacyl-tRNA + H2O = an N-acyl-L-amino acid + a tRNA + H(+)
- PrfA, Protein chain release factor RF1 (COG0216): LMI_RS11580 (WP_045099943.1, 362 aa)
- Efp, Translation elongation factor P (EF-P)/translation initiation factor 5A (eIF-5A) (COG0231): LMI_RS13425 (WP_045100242.1, 189 aa)
- Tsf, Translation elongation factor EF-Ts (COG0264): LMI_RS08810 (WP_045099474.1, 293 aa)
- InfC, Translation initiation factor IF-3 (COG0290): LMI_RS13165 (WP_045100201.1, 178 aa)
- InfA, Translation initiation factor IF-1 (COG0361): LMI_RS05185 (WP_045098844.1, 73 aa)
- FusA, Translation elongation factor EF-G, a GTPase (COG0480): LMI_RS02010 (WP_045098307.1, 694 aa)
- InfB, Translation initiation factor IF-2, a GTPase (COG0532): LMI_RS01170 (WP_045098170.1, 864 aa)
- PrfB, Protein chain release factor PrfB (COG1186): LMI_RS05140 (WP_102010545.1, 368 aa), LMI_RS12700 (WP_045100122.1, 134 aa)
- PrfC, Peptide chain release factor RF-3 (COG4108): LMI_RS09380 (WP_045099569.1, 526 aa)
Not found in this genome: SUI1 (COG0023), SUI2 (COG1093), GCD2 (COG1184), eRF1 (COG1503), GCD7 (COG1601), TIF6 (COG1976), EFB1 (COG2092), SelB (COG3276), TEF1 (COG5256), GCD11 (COG5257)
